Pcdhb3
Organism: Rattus norvegicus

Receptors in cell-cell communication lists:
1. Pcdhb3: listed by ConnectomeDB2025; inferred from the human pair; PMID 25171406